A KEGG organism pathway
Organism: Bacteroides caecimuris (Prokaryotes > Bacteria > Bacteroidota > Bacteroides)
Derived from the reference map by orthology, which does not show that the pathway is active here.
Only part of this genome's gene assignments is listed here.

Reaction sequence 1
(1) L-Glutamine => Carbamoyl phosphate. 2 ATP + L-Glutamine + HCO3- + H2O <=> 2 ADP + Orthophosphate + L-Glutamate + Carbamoyl phosphate (R00575, EC 6.3.5.5). Catalysed by carbamoyl-phosphate synthase large subunit: A4V03_01325, A4V03_10135; carbamoyl-phosphate synthase small subunit: A4V03_10140.
(2) Carbamoyl phosphate => N-Carbamoyl-L-aspartate. Carbamoyl phosphate + L-Aspartate <=> Orthophosphate + N-Carbamoyl-L-aspartate (R01397, EC 2.1.3.2). Catalysed by aspartate carbamoyltransferase catalytic subunit: A4V03_09115.
(3) N-Carbamoyl-L-aspartate <=> (S)-Dihydroorotate. (S)-Dihydroorotate + H2O <=> N-Carbamoyl-L-aspartate (R01993, EC 3.5.2.3). Catalysed by dihydroorotase: A4V03_06275.
(4) (S)-Dihydroorotate <=> Orotate. (S)-Dihydroorotate + Fumarate <=> Orotate + Succinate (R01867, EC 1.3.98.1). Catalysed by dihydroorotate dehydrogenase (fumarate): A4V03_10890. Alternatively: (S)-Dihydroorotate + NAD+ <=> Orotate + H+ + NADH (R01869, EC 1.3.1.14). Catalysed by dihydroorotate dehydrogenase (NAD+) catalytic subunit: A4V03_08455.
(5) Orotate + 5-Phospho-alpha-D-ribose 1-diphosphate <=> Orotidine 5'-phosphate. Orotidine 5'-phosphate + Diphosphate <=> Orotate + 5-Phospho-alpha-D-ribose 1-diphosphate (R01870, EC 2.4.2.10). Catalysed by orotate phosphoribosyltransferase: A4V03_00765.
(6) Orotidine 5'-phosphate => UMP. Orotidine 5'-phosphate <=> UMP + CO2 (R00965, EC 4.1.1.23). Catalysed by orotidine-5'-phosphate decarboxylase: A4V03_02560.

Reaction sequence 2 (genes listed for only part of it)
(1) UMP <=> UDP. ATP + UMP <=> ADP + UDP (R00158, EC 2.7.4.22). Catalysed by uridylate kinase: A4V03_14225.
(2) UDP <=> UTP. Reaction R00156.
(3) UTP => CTP. ATP + UTP + Ammonia <=> ADP + Orthophosphate + CTP (R00571, EC 6.3.4.2). Catalysed by CTP synthase: A4V03_10015. Alternatively: ATP + UTP + L-Glutamine + H2O <=> ADP + Orthophosphate + CTP + L-Glutamate (R00573, EC 6.3.4.2). Catalysed by CTP synthase: A4V03_10015.
(4) CTP <=> CDP. Reaction R00570.

Further reactions
* UDP => dUDP. dUDP + Thioredoxin disulfide + H2O <=> Thioredoxin + UDP (R02018, EC 1.17.4.1). Catalysed by ribonucleoside-diphosphate reductase alpha chain: A4V03_13830.
* dUTP => dUMP. dUTP + H2O <=> dUMP + Diphosphate (R02100, EC 3.6.1.23). Catalysed by dUTP diphosphatase: A4V03_19660.
* dUMP => dTMP. dUMP + 5,10-Methylenetetrahydrofolate <=> Dihydrofolate + dTMP (R02101, EC 2.1.1.45). Catalysed by thymidylate synthase: A4V03_13365.
* Uracil => UMP. UMP + Diphosphate <=> Uracil + 5-Phospho-alpha-D-ribose 1-diphosphate (R00966, EC 2.4.2.9). Catalysed by uracil phosphoribosyltransferase: A4V03_16720.
* UMP => Uridine. UMP + H2O <=> Uridine + Orthophosphate (R00963, EC 3.1.3.5). Catalysed by 5'-nucleotidase: A4V03_15505; 5'/3'-nucleotidase: A4V03_01920.
* Uridine => UMP. ATP + Uridine <=> ADP + UMP (R00964, EC 2.7.1.48). Catalysed by uridine kinase: A4V03_05810, A4V03_15680.
* Uridine => UMP. UTP + Uridine <=> UDP + UMP (R00967). Catalysed by uridine kinase: A4V03_05810, A4V03_15680.
* Uridine => UMP. GTP + Uridine <=> GDP + UMP (R00968, EC 2.7.1.48). Catalysed by uridine kinase: A4V03_05810, A4V03_15680.
* Uridine => UMP. ITP + Uridine <=> IDP + UMP (R00970). Catalysed by uridine kinase: A4V03_05810, A4V03_15680.
* Uridine <=> Uracil. Uridine + Orthophosphate <=> Uracil + alpha-D-Ribose 1-phosphate (R01876, EC 2.4.2.3). Catalysed by uridine phosphorylase: A4V03_04225.
* Uridine => UMP. dGTP + Uridine <=> dGDP + UMP (R01880). Catalysed by uridine kinase: A4V03_05810, A4V03_15680.
* Uridine => UMP. dTTP + Uridine <=> dTDP + UMP (R02097). Catalysed by uridine kinase: A4V03_05810, A4V03_15680.
* Uridine => UMP. dCTP + Uridine <=> dCDP + UMP (R02327). Catalysed by uridine kinase: A4V03_05810, A4V03_15680.
* Uridine => UMP. dUTP + Uridine <=> dUDP + UMP (R02332). Catalysed by uridine kinase: A4V03_05810, A4V03_15680.
* dUMP => Deoxyuridine. dUMP + H2O <=> Deoxyuridine + Orthophosphate (R02102, EC 3.1.3.5). Catalysed by 5'-nucleotidase: A4V03_15505; 5'/3'-nucleotidase: A4V03_01920.
* Deoxyuridine => dUMP. ATP + Deoxyuridine <=> ADP + dUMP (R02099, EC 2.7.1.21). Catalysed by thymidine kinase: A4V03_14360.
* Deoxyuridine <=> Uracil. Deoxyuridine + Orthophosphate <=> Uracil + 2-Deoxy-D-ribose 1-phosphate (R02484, EC 2.4.2.3). Catalysed by uridine phosphorylase: A4V03_04225.
* dTMP => Thymidine. dTMP + H2O <=> Thymidine + Orthophosphate (R01569, EC 3.1.3.5). Catalysed by 5'-nucleotidase: A4V03_15505; 5'/3'-nucleotidase: A4V03_01920.
* Thymidine => dTMP. ATP + Thymidine <=> ADP + dTMP (R01567, EC 2.7.1.21). Catalysed by thymidine kinase: A4V03_14360.
* UTP => dUTP. UTP + Formate <=> dUTP + CO2 + H2O (R11635, EC 1.1.98.6). Catalysed by ribonucleoside-triphosphate reductase (formate): A4V03_13100.
* Cytidine => CMP. ATP + Cytidine <=> ADP + CMP (R00513, EC 2.7.1.48). Catalysed by uridine kinase: A4V03_05810, A4V03_15680.
* CMP => Cytidine. CMP + H2O <=> Cytidine + Orthophosphate (R00511, EC 3.1.3.5). Catalysed by 5'-nucleotidase: A4V03_15505; 5'/3'-nucleotidase: A4V03_01920.
* Cytidine => CMP. UTP + Cytidine <=> UDP + CMP (R00516). Catalysed by uridine kinase: A4V03_05810, A4V03_15680.
* CMP <=> CDP. ATP + CMP <=> ADP + CDP (R00512, EC 2.7.4.25). Catalysed by CMP/dCMP kinase: A4V03_13435.
* CDP => dCDP. dCDP + Thioredoxin disulfide + H2O <=> Thioredoxin + CDP (R02024, EC 1.17.4.1). Catalysed by ribonucleoside-diphosphate reductase alpha chain: A4V03_13830.
* dCMP => dUMP. dCMP + H2O <=> dUMP + Ammonia (R01663, EC 3.5.4.12). Catalysed by dCMP deaminase: A4V03_02715.
* dCMP => Deoxycytidine. dCMP + H2O <=> Deoxycytidine + Orthophosphate (R01664, EC 3.1.3.5). Catalysed by 5'-nucleotidase: A4V03_15505; 5'/3'-nucleotidase: A4V03_01920.
* dCMP <=> dCDP. ATP + dCMP <=> ADP + dCDP (R01665, EC 2.7.4.25). Catalysed by CMP/dCMP kinase: A4V03_13435.
* Deoxycytidine => Deoxyuridine. Deoxycytidine + H2O <=> Deoxyuridine + Ammonia (R02485, EC 3.5.4.5). Catalysed by cytidine deaminase: A4V03_11555.
* Cytidine => CMP. GTP + Cytidine <=> GDP + CMP (R00517, EC 2.7.1.48). Catalysed by uridine kinase: A4V03_05810, A4V03_15680.
* Cytidine => CMP. dATP + Cytidine <=> dADP + CMP (R01548). Catalysed by uridine kinase: A4V03_05810, A4V03_15680.
* Cytidine => Uridine. Cytidine + H2O <=> Uridine + Ammonia (R01878, EC 3.5.4.5). Catalysed by cytidine deaminase: A4V03_11555.
* Cytidine => CMP. dGTP + Cytidine <=> dGDP + CMP (R02091). Catalysed by uridine kinase: A4V03_05810, A4V03_15680.
* Cytidine => CMP. dCTP + Cytidine <=> dCDP + CMP (R02371). Catalysed by uridine kinase: A4V03_05810, A4V03_15680.
* Cytidine => CMP. dUTP + Cytidine <=> dUDP + CMP (R02372). Catalysed by uridine kinase: A4V03_05810, A4V03_15680.
* CTP => dCTP. CTP + Formate <=> dCTP + CO2 + H2O (R11636, EC 1.1.98.6). Catalysed by ribonucleoside-triphosphate reductase (formate): A4V03_13100.
* 3'-UMP => Uridine. 3'-UMP + H2O <=> Uridine + Orthophosphate (R01877, EC 3.1.3.6). Catalysed by 5'/3'-nucleotidase: A4V03_01920.
* 3'-CMP => Cytidine. 3'-CMP + H2O <=> Cytidine + Orthophosphate (R02370, EC 3.1.3.6). Catalysed by 5'/3'-nucleotidase: A4V03_01920.

The pathway described above: Pyrimidine metabolism - Bacteroides caecimuris
KEGG pathway bcae00240
Class: Metabolism > Nucleotide metabolism
